EMBL GEMs Pseudomonas anguilliseptica DSM 12111: Transport, Outer Membrane
Organism: Pseudomonas anguilliseptica DSM 12111
15 reactions and 9 genes.
The model file names no subsystems; reactions are grouped by the subsystem or pathway that their identifiers have in BiGG, VMH, KEGG or MetaCyc, so a group may be only a fragment of its pathway.

1. 3,4DHBZt2
   3,4-Dihydroxybenzoate [extracellular space] ⇌ 3,4-Dihydroxybenzoate [periplasm]
   Genes: WP_090378803.1

2. 4-hydroxybenzaldehyde transport via diffusion (extracellular to periplasm)
   4-Hydroxybenzaldehyde [extracellular space] ⇌ 4-Hydroxybenzaldehyde [periplasm]
   Genes: WP_090384824.1 or WP_090384906.1

3. Benzaldehyde transport via diffusion (Extra-organism to periplasm)
   Benzaldehyde [periplasm] ⇌ Benzaldehyde [extracellular space]
   Genes: WP_090384824.1 or WP_090384906.1

4. Benzoate transport via diffusion (extracellular to periplasm)
   Benzoate [extracellular space] ⇌ Benzoate [periplasm]
   Genes: WP_090384824.1 or WP_090384906.1 or WP_090387397.1

5. CHOLS LPAREN ex RPAREN
   Choline sulfate [extracellular space] ⇌ Choline sulfate [periplasm]
   Genes: WP_090385036.1

6. Guanine transport via diffusion (extracellular to periplasm)
   Guanine [extracellular space] ⇌ Guanine [periplasm]
   Genes: WP_090384824.1 or WP_090384906.1

7. 4-hydroxyphenylacetate transport via diffusion (extracellular to periplasm)
   4-Hydroxyphenylacetate [extracellular space] ⇌ 4-Hydroxyphenylacetate [periplasm]

8. Isobutyrate transport via diffusion (extracellular to periplasm)
   Isobutyrate [extracellular space] ⇌ Isobutyrate [periplasm]
   Genes: WP_090384824.1 or WP_090384906.1

9. KDO(2)-lipid IV A transport via vector (periplasm to extracellular)
   KDO(2)-lipid IV(A) [periplasm] → KDO(2)-lipid IV(A) [extracellular space]

10. Oxalate:Formate antiporter (extracellular to periplasm)
   Oxalate [extracellular space] ⇌ Oxalate [periplasm]
   Genes: WP_090384824.1 or WP_090384906.1

11. Toluene  outer membrane porin transport
   Toluene [extracellular space] ⇌ Toluene [periplasm]
   Genes: WP_090384824.1 or WP_090384906.1

12. Novobiocin transport via diffusion (extracellular to periplasm)
   Novobiocin [extracellular space] ⇌ Novobiocin [periplasm]
   Genes: none (spontaneous)

13. Novobiocin transport via TolC system
   H+ [periplasm] + Novobiocin [periplasm] → H+ [cytosol] + Novobiocin [extracellular space]
   Genes: (WP_090376872.1 and WP_090376980.1 and WP_090376981.1) or (WP_090376872.1 and WP_090376980.1 and WP_090380938.1)

14. Rifampin transport via diffusion (extracellular to periplasm)
   Rifampin [extracellular space] ⇌ Rifampin [periplasm]
   Genes: none (spontaneous)

15. Rifampin transport via TolC system
   H+ [periplasm] + Rifampin [periplasm] → H+ [cytosol] + Rifampin [extracellular space]
   Genes: (WP_090376872.1 and WP_090376980.1 and WP_090376981.1) or (WP_090376872.1 and WP_090376980.1 and WP_090380938.1)

Genes: WP_090378803.1, WP_090384824.1, WP_090384906.1, WP_090387397.1, WP_090385036.1, WP_090376872.1, WP_090376980.1, WP_090376981.1, WP_090380938.1